Motor proteins - Pangasianodon hypophthalmus (striped catfish)
KEGG pathway phyp04814
Organism: Pangasianodon hypophthalmus (striped catfish) (Eukaryotes > Animals > Fishes > Siluriformes)
The steps and any description are KEGG's general ones. This genome's genes are matched to them by orthology.
Class: Cellular Processes > Cell motility

## Genes
dync1h1 (113529706): cytoplasmic dynein 1 heavy chain 1 isoform X1 [K10413]
dync2h1 (113544532): cytoplasmic dynein 2 heavy chain 1 [K10414]
dync1i2b (113545863): cytoplasmic dynein 1 intermediate chain 2-like [K10415]
dync1i1a (113536069): cytoplasmic dynein 1 intermediate chain 1 isoform X1 [K10415]
dync1i1 (113526392): cytoplasmic dynein 1 intermediate chain 1-like isoform X1 [K10415]
dync1i2a (113526269): cytoplasmic dynein 1 intermediate chain 2 isoform X1 [K10415]
dync1li1 (113524461): cytoplasmic dynein 1 light intermediate chain 1-like [K10416]
dync1li2 (113540854): cytoplasmic dynein 1 light intermediate chain 2 [K10416]
dync2li1 (113538699): cytoplasmic dynein 2 light intermediate chain 1 [K10417]
dynll2a (113532510): dynein light chain 2, cytoplasmic [K10418]
dynll1 (113533112): dynein light chain 1, cytoplasmic [K10418]
dynll2b (113541542): dynein light chain 2, cytoplasmic-like [K10418]
dynlrb2 (113529995): dynein light chain roadblock-type 2 [K10419]
dynlrb1 (113538117): dynein light chain roadblock-type 1 [K10419]
dynlt3 (113547444): dynein light chain Tctex-type 3 [K10420]
dynlt5 (113540565): tctex1 domain-containing protein 1 [K25421]
dnah2 (113540084): dynein heavy chain 2, axonemal [K10408]
dnah6 (113547350): dynein heavy chain 6, axonemal [K10408]
dnah7 (113543878): dynein heavy chain 7, axonemal [K10408]
dnah12 (113530654): dynein heavy chain 12, axonemal [K10408]
dnah17 (113527468): dynein heavy chain 17, axonemal isoform X1 [K10408]
dnah3 (113524651): dynein heavy chain 3, axonemal [K10408]
dnah10 (113537184): dynein heavy chain 10, axonemal [K10408]
dnah9 (113527534): dynein heavy chain 9, axonemal [K10408]
dnah9l (113538176): dynein beta chain, ciliary-like [K10408]
si:dkey-233k19.3 (113542626): dynein heavy chain 11, axonemal-like isoform X1 [K10408]
dnah5 (113534004): dynein heavy chain 5, axonemal isoform X1 [K10408]
dnah1 (113539461): dynein heavy chain 1, axonemal [K10408]
dnai1.2 (113535447): dynein intermediate chain 1, axonemal [K10409]
dnai2b (113527746): dynein intermediate chain 2, axonemal [K11143]
dnai3 (113530547): WD repeat-containing protein 63 [K24722]
dnai4 (113529129): WD repeat-containing protein 78 [K24723]
dnali1 (113526538): axonemal dynein light intermediate polypeptide 1 [K10410]
dnal1 (113534017): dynein light chain 1, axonemal [K10411]
dnal4a (113527897): dynein light chain 4, axonemal [K10412]
dnal4b (113547414): dynein light chain 4, axonemal-like [K10412]
dctn1a (113545762): dynactin subunit 1-like isoform X1 [K04648]
dctn1b (113541402): dynactin subunit 1 isoform X1 [K04648]
dctn2 (113530126): dynactin subunit 2 isoform X1 [K10424]
dctn3 (113526412): dynactin subunit 3 [K10425]
dctn4 (113547112): dynactin subunit 4 [K10426]
dctn5 (113527933): dynactin subunit 5 [K10427]
dctn6 (113545707): dynactin subunit 6 [K10428]
actr10 (113545270): actin-related protein 10 [K16576]
capza1b (113531169): F-actin-capping protein subunit alpha-1 [K10364]
capza1a (113534427): F-actin-capping protein subunit alpha-1-like [K10364]
bicdl2 (113531263): BICD family-like cargo adapter 2 [K16756]
bicdl1 (113524477): BICD family-like cargo adapter 1 isoform X1 [K16756]
si:ch211-235m3.5 (113543245): BICD family-like cargo adapter 1 isoform X1 [K16756]
hook3 (113531429): protein Hook homolog 3 [K16536]
tuba2 (113537938): tubulin alpha-1B chain [K07374]
tuba5 (113534677): tubulin alpha chain, testis-specific-like [K07374]
tuba8l2 (113535495): tubulin alpha chain-like [K07374]
113536346: tubulin alpha chain-like [K07374]
113530925: tubulin alpha-1B chain-like [K07374]
tuba1c (113530926): tubulin alpha-1B chain [K07374]
113530927: tubulin alpha-1C chain [K07374]
tuba8l3 (113526172): tubulin alpha chain [K07374]
113537410: tubulin beta-4B chain-like [K07375]
tubb6 (113545479): tubulin beta-5 chain [K07375]
tubb5 (113542485): tubulin beta chain [K07375]
tubb2 (113525552): tubulin beta chain-like [K07375]
tubb1 (113545939): tubulin beta-1 chain [K07375]
tubb2b (113546088): tubulin beta-1 chain [K07375]
tubb4bb (113528958): tubulin beta-4B chain-like [K07375]
tubb4bl (113546256): tubulin beta-4B chain-like [K07375]
mc1r (113526844): tubulin beta-3 chain [K07375]
tubb4ba (113531398): tubulin beta-4B chain [K07375]
tubg1 (113528623): tubulin gamma-1 chain [K10389]
tubd1 (113532760): tubulin delta chain isoform X1 [K10390]
kif5bb (113527258): kinesin-1 heavy chain isoform X1 [K10396; EC 5.6.1.3]
kif5aa (113533587): kinesin heavy chain-like [K10396; EC 5.6.1.3]
kif5c (113534881): kinesin heavy chain-like [K10396; EC 5.6.1.3]
kif5ab (113531431): kinesin heavy chain [K10396; EC 5.6.1.3]
113538180: kinesin heavy chain-like [K10396; EC 5.6.1.3]
klc1a (113545875): kinesin light chain 1 isoform X1 [K10407]
klc1b (113540436): kinesin light chain 1-like isoform X1 [K10407]
klc3 (113532771): kinesin light chain 1-like isoform X1 [K10407]
113528769: kinesin light chain 1-like [K10407]
klc2 (113540385): kinesin light chain 2 [K10407]
kif3a (113529954): kinesin-like protein KIF3A [K10394]
kif3b (113530675): kinesin-like protein KIF3B [K20196]
kifap3a (113546834): kinesin-associated protein 3 [K25388]
kifap3b (113539120): kinesin-associated protein 3-like [K25388]
kif3c (113529258): kinesin-like protein KIF3C isoform X1 [K20197]
kif3cb (113538667): kinesin-like protein KIF3B isoform X1 [K20197]
kif17 (113538085): kinesin-like protein KIF17 isoform X1 [K20198]
si:ch73-375g18.1 (113525450): LOW QUALITY PROTEIN: kinesin-like protein KIF1C [K10392]
kif1aa (113526704): kinesin-like protein KIF1A isoform X1 [K10392]
kif1ca (113531416): kinesin-like protein KIF1C [K10392]
kif1b (113530603): kinesin-like protein KIF1B [K10392]
kif1ab (113539300): kinesin-like protein KIF1A isoform X1 [K10392]
kif13bb (113531736): kinesin-like protein KIF13B isoform X1 [K17914]
kif13a (113532866): kinesin-like protein KIF13A [K17914]
kif13ba (113533996): kinesin-like protein KIF13B isoform X1 [K17914]
kif14 (113530716): kinesin-like protein KIF14 isoform X1 [K17915]
kif16ba (113537374): kinesin-like protein KIF16B isoform X1 [K17916]
stard9 (113538637): stAR-related lipid transfer protein 9-like [K16491]
kif4 (113541394): chromosome-associated kinesin KIF4A [K10395]
kif7 (113536639): kinesin-like protein KIF7 [K18806]
kif21a (113529754): kinesin-like protein KIF21A isoform X1 [K24185]
113531825: kinesin-like protein KIF21A isoform X1 [K24185]
kif21b (113539520): kinesin-like protein KIF21B isoform X1 [K24185]
kif11 (113545144): kinesin-like protein KIF11 [K10398]
zgc:56231 (113540119): kinesin-like protein KIF20A [K10402]
kif20bb (113527772): kinesin-like protein KIF20B isoform X1 [K10402]
kif20a (113543094): kinesin-like protein KIF20A [K10402]
kif20ba (113547720): kinesin-like protein KIF20B [K10402]
kif23 (113534815): kinesin-like protein KIF23 [K17387]
cenpe (113537744): centromere-associated protein E [K11498]
kif18a (113540800): kinesin-like protein KIF18A [K10401]
kif19 (113527745): kinesin-like protein KIF19 [K26157]
kif9 (113539998): kinesin-like protein KIF9 [K10397]
kif6 (113545105): kinesin-like protein KIF6 [K10397]
kif22 (113527121): kinesin-like protein KIF22 [K10403]
kif26bb (113546863): kinesin-like protein KIF26B isoform X1 [K10404]
kif26ba (113525531): kinesin-like protein KIF26B isoform X1 [K10404]
kif26ab (113538685): kinesin-like protein KIF26A isoform X1 [K10404]
kif26aa (113547648): kinesin-like protein KIF26A isoform X1 [K10404]
kif15 (113541922): kinesin-like protein KIF15 [K10400]
kif2a (113535069): kinesin-like protein KIF2A isoform X1 [K10393]
kif2c (113539849): kinesin-like protein KIF2C isoform X1 [K10393]
113544902: kinesin-like protein KIF2A isoform X1 [K10393]
kifc1 (113543648): carboxy-terminal kinesin 2-like isoform X1 [K10405; EC 5.6.1.4]
kifc3 (113526518): kinesin-like protein KIFC3 isoform X1 [K10406]
si:ch211-257p13.3 (113542421): kinesin-like protein KIFC3 isoform X1 [K10406]
kif25 (113531939): kinesin-like protein KIF25 [K18627]
myo1f (113534978): unconventional myosin-If-like [K10356]
myo1b (113526296): unconventional myosin-Ib isoform X1 [K10356]
myo1eb (113526846): unconventional myosin-Ie-like [K10356]
myo1ca (113531168): unconventional myosin-Ic isoform X1 [K10356]
myo1g (113543892): unconventional myosin-Ig-like [K10356]
myo1cb (113539140): unconventional myosin-Ic isoform X1 [K10356]
myo1ha (113524974): unconventional myosin-Ih [K10356]
myo1ea (113540905): unconventional myosin-Ie isoform X1 [K10356]
myo1d (113527223): unconventional myosin-Id [K10356]
myo3a (113545448): myosin-IIIa [K08834; EC 2.7.11.1]
myo3b (113526161): myosin-IIIb [K08834; EC 2.7.11.1]
si:dkey-110c1.10 (113535543): unconventional myosin-Vb-like [K10357]
myo5aa (113534764): unconventional myosin-Va [K10357]
myo5b (113541555): unconventional myosin-Vb isoform X1 [K10357]
myo5ab (113529579): unconventional myosin-Va-like [K10357]
myo5c (113529580): unconventional myosin-Vc isoform X1 [K10357]
myo6a (113529177): unconventional myosin-VI-like isoform X1 [K10358]
myo6b (113538891): unconventional myosin-VI [K10358]
myo7ab (113541537): unconventional myosin-VIIa-like [K10359]
myo7aa (113526987): unconventional myosin-VIIa [K10359]
myo7ba (113527823): unconventional myosin-VIIa-like [K21868]
myo7bb (113539299): unconventional myosin-VIIa-like isoform X1 [K21868]
myo9bl (113536486): unconventional myosin-IXb isoform X1 [K10360]
myo9aa (113536632): unconventional myosin-IXa isoform X1 [K10360]
myo9b (113540237): unconventional myosin-IXb-like isoform X1 [K10360]
myo10l1 (113538457): unconventional myosin-X-like isoform X1 [K12559]
myo10 (113543120): unconventional myosin-X [K12559]
113525433: unconventional myosin-X-like [K12559]
myo15ab (113535777): LOW QUALITY PROTEIN: unconventional myosin-XV-like [K10361]
myo15b (113527488): myosin XVB isoform X1 [K10361]
myo15aa (113536260): unconventional myosin-XV isoform X1 [K10361]
myo16 (113525860): unconventional myosin-XVI isoform X1 [K17481]
myo18ab (113532808): unconventional myosin-XVIIIa-like isoform X1 [K10362]
myo18b (113544796): unconventional myosin-XVIIIb isoform X1 [K10362]
myo18aa (113544892): unconventional myosin-XVIIIa isoform X1 [K10362]
myo19 (113531298): unconventional myosin-XIX [K25838]
myhb (113532653): myosin heavy chain, fast skeletal muscle-like [K24220]
113539456: myosin heavy chain, fast skeletal muscle-like [K24220]
113539522: myosin heavy chain, fast skeletal muscle isoform X1 [K24220]
113539523: myosin heavy chain, fast skeletal muscle-like isoform X1 [K24220]
113531012: myosin heavy chain, fast skeletal muscle-like [K24220]
113526615: myosin-7-like [K17751]
113526616: myosin-7-like [K17751]
113526618: myosin-7-like [K17751]
113543184: myosin-7-like [K17751]
myh11a (113525053): myosin-11-like isoform X1 [K10352]
myh9b (113534318): myosin-9 isoform X1 [K10352]
113525577: myosin-9-like [K10352]
myl1 (113526040): myosin light chain 1, skeletal muscle isoform-like [K05738]
113531068: myosin light chain 1, cardiac muscle-like [K12750]
myl4 (113543886): myosin light chain 4-like [K12750]
zgc:163073 (113527501): myosin light polypeptide 6-like [K12750]
myl6 (113545905): myosin light polypeptide 6-like [K12751]
zgc:153867 (113530262): myosin light polypeptide 6 isoform X1 [K12751]
113543209: myosin light chain 5-like isoform X1 [K12753]
myl7 (113546002): myosin regulatory light chain 2, atrial isoform [K12754]
myl9a (113530437): myosin regulatory light polypeptide 9-like [K12755]
myl9b (113529804): myosin regulatory light polypeptide 9 [K12755]
113524150: myosin regulatory light chain 2B, cardiac muscle isoform-like [K12756]
113543162: myosin regulatory light chain 2B, cardiac muscle isoform-like [K12756]
myl12.1 (113540283): myosin regulatory light chain 2, smooth muscle minor isoform-like [K12757]
113540393: myosin regulatory light chain 2, smooth muscle minor isoform [K12757]
mylpfa (113528434): myosin regulatory light chain 2, skeletal muscle isoform type 2 [K12758]
mylpfb (113547537): myosin regulatory light chain 2, skeletal muscle isoform type 2-like [K12758]
acta1b (113541505): actin, alpha skeletal muscle 2 [K10354]
acta2 (113527698): actin, aortic smooth muscle [K12313]
acta1a (113537359): actin, alpha cardiac-like [K12314]
actc2 (113524817): actin, alpha cardiac muscle 1 [K12314]
113526557: actin, alpha cardiac muscle 1-like [K12314]
acte1 (113546513): actin, alpha cardiac muscle 1-like [K12314]
actc1a (113531857): actin, alpha cardiac [K12314]
113538705: actin, alpha cardiac muscle 1-like [K12314]
actc1b (113529562): actin, alpha skeletal muscle 2-like [K12314]
actb1 (113535507): actin, cytoplasmic 1 isoform X1 [K05692]
actb2 (113535975): actin, cytoplasmic 1 [K05692]
113538013: troponin C, slow skeletal and cardiac muscles [K05865]
tnnc1b (113530766): troponin C, slow skeletal and cardiac muscles-like [K05865]
113529382: troponin I, slow skeletal muscle-like isoform X1 [K10371]
113529383: troponin I, slow skeletal muscle-like [K10371]
tnni1d (113531744): troponin I, slow skeletal muscle-like [K10371]
113528756: troponin I, slow skeletal muscle-like [K10371]
tnni4b.1 (113528818): troponin I, slow skeletal muscle-like [K10371]
tnni4a (113532364): troponin I, slow skeletal muscle-like isoform X1 [K10371]
tnni1c (113526731): troponin I, slow skeletal muscle-like [K10371]
tnni1b (113536280): troponin I, slow skeletal muscle [K10371]
tnnt1 (113525300): troponin T, slow skeletal muscle-like isoform X1 [K10372]
113530767: troponin C, skeletal muscle [K12042]
113530269: troponin C, skeletal muscle-like [K12042]
113529873: troponin I, fast skeletal muscle-like [K12043]
tnni2a.2 (113529874): troponin I, fast skeletal muscle-like [K12043]
113529733: troponin I, fast skeletal muscle-like [K12043]
113529734: troponin I, fast skeletal muscle-like [K12043]
113529735: troponin I, fast skeletal muscle-like [K12043]
tnnt3b (113546770): troponin T, fast skeletal muscle isoforms-like isoform X1 [K12046]
tnnt3a (113529939): troponin T, fast skeletal muscle isoforms-like isoform X1 [K12046]
tnnt2d (113529142): troponin T, cardiac muscle isoforms-like [K12045]
tnnt2b (113526555): troponin T, cardiac muscle isoform X1 [K12045]
113532165: troponin T, fast skeletal muscle-like isoform X1 [K12045]
tpm1 (113529987): tropomyosin alpha-1 chain isoform X1 [K10373]
113536635: tropomyosin alpha-1 chain-like [K10373]
tpm2 (113543574): tropomyosin beta chain isoform X1 [K10374]
tpm3 (113543831): tropomyosin alpha-3 chain isoform X1 [K09290]
113543071: tropomyosin alpha-4 chain-like isoform X1 [K09290]
tpm4b (113533505): tropomyosin alpha-1 chain-like isoform X1 [K10375]
tpm4a (113536483): tropomyosin alpha-4 chain isoform X1 [K10375]
